A KEGG organism pathway
Organism: Pocillopora damicornis (lace coral) (Eukaryotes > Animals > other Eumetazoa > Cnidarians)
Projected from a reference pathway through KEGG orthologs, so not all of it need apply to this organism.

Reaction sequence 1 (genes listed for only part of it)
Step 1: L-Threonine => 2-Oxobutanoate. L-Threonine <=> 2-Oxobutanoate + Ammonia (R00996, EC 4.3.1.19). Catalysed by threonine dehydratase: 113671232, 113671243, 113682127, 113665587; L-serine/L-threonine ammonia-lyase: 113686114.
Step 2: 2-Oxobutanoate => (S)-2-Aceto-2-hydroxybutanoate. Reaction R08648. No gene is listed for this step.
Step 3: (S)-2-Aceto-2-hydroxybutanoate <=> (R)-3-Hydroxy-3-methyl-2-oxopentanoate. Reaction R05069. No gene is listed for this step.
Step 4: (R)-3-Hydroxy-3-methyl-2-oxopentanoate <=> (R)-2,3-Dihydroxy-3-methylpentanoate. Reaction R05068. No gene is listed for this step.
Step 5: (R)-2,3-Dihydroxy-3-methylpentanoate => (S)-3-Methyl-2-oxopentanoic acid. (R)-2,3-Dihydroxy-3-methylpentanoate <=> (S)-3-Methyl-2-oxopentanoic acid + H2O (R05070, EC 4.2.1.9). Catalysed by dihydroxy-acid dehydratase: 113682262.
Step 6: (S)-3-Methyl-2-oxopentanoic acid => L-Isoleucine. L-Isoleucine + 2-Oxoglutarate <=> (S)-3-Methyl-2-oxopentanoic acid + L-Glutamate (R02199, EC 2.6.1.42). Catalysed by branched-chain amino acid aminotransferase: 113675429.

Further reactions
* (R)-2,3-Dihydroxy-3-methylbutanoate => 3-Methyl-2-oxobutanoic acid. (R)-2,3-Dihydroxy-3-methylbutanoate <=> 3-Methyl-2-oxobutanoic acid + H2O (R04441, EC 4.2.1.9). Catalysed by dihydroxy-acid dehydratase: 113682262.
* 3-Methyl-2-oxobutanoic acid => L-Valine. L-Valine + 2-Oxoglutarate <=> 3-Methyl-2-oxobutanoic acid + L-Glutamate (R01214, EC 2.6.1.42). Catalysed by branched-chain amino acid aminotransferase: 113675429.
* L-Leucine <=> 4-Methyl-2-oxopentanoate. L-Leucine + 2-Oxoglutarate <=> 4-Methyl-2-oxopentanoate + L-Glutamate (R01090, EC 2.6.1.42). Catalysed by branched-chain amino acid aminotransferase: 113675429.

The pathway described above: Valine, leucine and isoleucine biosynthesis - Pocillopora damicornis (lace coral)
KEGG pathway pdam00290
Class: Metabolism > Amino acid metabolism
